Organism: Thiobacillus denitrificans ATCC 25259, genome GCF_000012745.1 (Betaproteobacteria); 8 of 9 orthologous groups of one pathway present.

- SecA, Preprotein translocase subunit SecA (COG0653): TBD_RS00660 (WP_041432157.1, 906 aa)
- SecB, Preprotein translocase subunit SecB (COG1952): TBD_RS12060 (WP_011312914.1, 152 aa)
- SecE, Preprotein translocase subunit SecE (COG0690): TBD_RS01965 (WP_011310905.1, 115 aa)
- SecG, Protein translocase subunit SecG (COG1314): TBD_RS05740 (WP_011311653.1, 114 aa)
- SecY, Preprotein translocase subunit SecY (COG0201): TBD_RS02130 (WP_011310937.1, 437 aa)
- Srp, Signal recognition particle GTPase Srp/Ffh (COG0541): TBD_RS11905 (WP_011312885.1, 447 aa)
- FtsY, Signal recognition particle GTPase FtsY (COG0552): TBD_RS01860 (WP_041432218.1, 347 aa)
- YidC, Membrane protein insertase Oxa1/YidC/SpoIIIJ (COG0706): TBD_RS14140 (WP_011313337.1, 546 aa)
Not found in this genome: Oxa1 (COG1422)

Pathway or system: Sec pathway.
